One subsystem of EMBL GEMs Algiphilus aromaticivorans DG1253, a genome-scale metabolic model of Algiphilus aromaticivorans DG1253: 3 reactions and 2 genes.
The model file names no subsystems; reactions are grouped by the subsystem or pathway that their identifiers have in BiGG, VMH, KEGG or MetaCyc, so a group may be only a fragment of its pathway.

1. Betaine-aldehyde dehydrogenase, EC 1.2.1.8
   Betaine aldehyde + H2O + Nicotinamide adenine dinucleotide => Glycine betaine + 2 H+ + Nicotinamide adenine dinucleotide - reduced  (cytosol)
   Genes: WP_052367856.1

2. Dihydrolipoamide dehydrogenase
   Nicotinamide adenine dinucleotide + Dihydrolipoyl carrier protein LarG => H+ + Nicotinamide adenine dinucleotide - reduced + Lipoyl carrier protein LarG  (cytosol)

3. SER AL, EC 4.3.1.19
   L-Serine => H+ + Pyruvate + Ammonia  (cytosol)
   Genes: WP_043772030.1

Subsystem: Glycine, serine and threonine metabolism